Pathway: Nitrogen metabolism - Nibricoccus aquaticus HZ-65
KEGG pathway vbh00910
Organism: Nibricoccus aquaticus HZ-65 (Prokaryotes > Bacteria > Verrucomicrobiota > Nibricoccus)
Projected from a reference pathway through KEGG orthologs, so not all of it need apply to this organism.
Class: Metabolism > Energy metabolism

The biological process of the nitrogen cycle is a complex interplay among different microorganisms catalyzing different reactions, where nitrogen is found in various oxidation states ranging from +5 in nitrate to -3 in ammonia. The core nitrogen cycle involves four reduction pathways and two oxidation pathways. Nitrogen fixation is the process of reducing atmospheric molecular nitrogen to ammonia, a biologically useful reduced form incorporated into amino acids and other vital compounds. The ability of fixing atmospheric nitrogen by the nitrogenase enzyme complex is present in restricted prokaryotes (diazotrophs). The other reduction pathways are assimilatory nitrate reduction and dissimilatory nitrate reduction both for conversion to ammonia, and denitrification. Denitrification is a respiration in which nitrate or nitrite is reduced as a terminal electron acceptor under low oxygen or anoxic conditions, producing gaseous nitrogen compounds (N2, NO and N2O) to the atmosphere. The two oxidation pathways are nitrification and anaerobic ammonium oxidation (anammox). Nitrification is the oxidation of ammonia (NH3) with oxygen into nitrite followed by the oxidation of nitrite into nitrate. The first step is performed by ammonia-oxidizing microorganisms (e.g., Nitrosomonas and Nitrosococcus) and the second step by nitrite-oxidizing microorganisms (e.g., Nitrobacter). Anammox is a biochemical process of oxidizing ammonium (NH4+) into dinitrogen gas (N2) using nitrite as an electron acceptor. It occurs in the anammoxosome, a membrane bound compartment inside the cytoplasm, of anammox bacteria (e.g., Planctomycetes).

## Reactions
Nitrous oxide => Nitrogen. Nitrogen + 2 Ferricytochrome c + H2O <=> Nitrous oxide + 2 Ferrocytochrome c + 2 H+ (R02804, EC 1.7.2.4). Catalysed by nitrous-oxide reductase: CMV30_03810.
Nitrite => Ammonia. Ammonia + 2 H2O + 6 Oxidized ferredoxin <=> Nitrite + 6 Reduced ferredoxin + 6 H+ (R00790, EC 1.7.7.1). Catalysed by ferredoxin-nitrite reductase: nirA (CMV30_00410).
Nitrite => Ammonia. Ammonia + 2 H2O + 6 Ferricytochrome c <=> Nitrite + 6 Ferrocytochrome c + 6 H+ (R05712, EC 1.7.2.2). Catalysed by nitrite reductase (cytochrome c-552): CMV30_10850; cytochrome c nitrite reductase small subunit: nrfH (CMV30_10855).
Ammonia => L-Glutamine. ATP + L-Glutamate + Ammonia <=> ADP + Orthophosphate + L-Glutamine (R00253, EC 6.3.1.2). Catalysed by glutamine synthetase: CMV30_14255.
L-Glutamine => L-Glutamate. 2 L-Glutamate + 2 Oxidized ferredoxin <=> L-Glutamine + 2-Oxoglutarate + 2 Reduced ferredoxin + 2 H+ (R00021, EC 1.4.7.1). Catalysed by glutamate synthase (ferredoxin): CMV30_08635.
L-Glutamate <=> Ammonia. L-Glutamate + NAD+ + H2O <=> 2-Oxoglutarate + Ammonia + NADH + H+ (R00243, EC 1.4.1.3). Catalysed by glutamate dehydrogenase (NAD(P)+): CMV30_02500.
L-Glutamate <=> Ammonia. L-Glutamate + NADP+ + H2O <=> 2-Oxoglutarate + Ammonia + NADPH + H+ (R00248, EC 1.4.1.3). Catalysed by glutamate dehydrogenase (NAD(P)+): CMV30_02500.
CO2 => HCO3-. HCO3- + H+ <=> CO2 + H2O (R10092, EC 4.2.1.1). Catalysed by carbonic anhydrase: CMV30_07835.

## Other genes on the map
CMV30_00400: MFS transporter [K02575]
CMV30_00370: nitrate ABC transporter substrate-binding protein [K15576]
CMV30_00380: nitrate ABC transporter substrate-binding protein [K15576]
ntrB (CMV30_00375): nitrate ABC transporter, permease protein [K15577]
CMV30_00385: nitrate ABC transporter ATP-binding protein [K15578; EC 7.3.2.4]
CMV30_00390: bacitracin ABC transporter ATP-binding protein [K15579]
